L-tryptophan biosynthesis in Mycobacterium paraseoulense

Class: Amino-acid biosynthesis. Proteins placed by automatic annotation (unreviewed entries).

Sub-pathway: L-tryptophan from chorismate
Step 1 of 5: anthranilate synthase (EC 4.1.3.27). Genes: trpE (BST39_11890, A0A1X0IAY9)
  chorismate + L-glutamine = anthranilate + pyruvate + L-glutamate + H(+) [RHEA:21732]
Step 2 of 5: anthranilate phosphoribosyltransferase (EC 2.4.2.18). Genes: trpD (BST39_27200, A0A1X0I2J7)
  N-(5-phospho-beta-D-ribosyl)anthranilate + diphosphate = 5-phospho-alpha-D-ribose 1-diphosphate + anthranilate [RHEA:11768]
Step 3 of 5: phosphoribosylanthranilate isomerase (EC 5.3.1.24); 1-(5-phosphoribosyl)-5-[(5-phosphoribosylamino)methylideneamino]imidazole-4-carboxamide isomerase (EC 5.3.1.16). Genes: priA (BST39_11855, A0A1X0IB11)
  N-(5-phospho-beta-D-ribosyl)anthranilate = 1-(2-carboxyphenylamino)-1-deoxy-D-ribulose 5-phosphate [RHEA:21540]
  1-(5-phospho-beta-D-ribosyl)-5-[(5-phospho-beta-D-ribosylamino)methylideneamino]imidazole-4-carboxamide = 5-[(5-phospho-1-deoxy-D-ribulos-1-ylimino)methylamino]-1-(5-phospho-beta-D-ribosyl)imidazole-4-carboxamide [RHEA:15469]
Step 4 of 5: indole-3-glycerol-phosphate synthase (EC 4.1.1.48). Genes: trpC (BST39_11900, A0A1X0IBZ5)
  1-(2-carboxyphenylamino)-1-deoxy-D-ribulose 5-phosphate + H(+) = (1S,2R)-1-C-(indol-3-yl)glycerol 3-phosphate + CO2 + H2O [RHEA:23476]
Step 5 of 5: tryptophan synthase (EC 4.2.1.20). Genes: trpA (BST39_11910, A0A1X0IB22), trpB (BST39_11905, A0A1X0ICG9)
  (1S,2R)-1-C-(indol-3-yl)glycerol 3-phosphate + L-serine = D-glyceraldehyde 3-phosphate + L-tryptophan + H2O [RHEA:10532]
